# Bacterial chemotaxis - Mucilaginibacter rubeus
KEGG pathway mrub02030
Organism: Mucilaginibacter rubeus (Prokaryotes > Bacteria > Bacteroidota > Mucilaginibacter)
Genes are placed on KEGG's reference pathway by orthology. The organism may not use every step.
Class: Cellular Processes > Cell motility

[Genes]
  DEO27_014215: protein-glutamate O-methyltransferase CheR [K00575; EC 2.1.1.80]
  DEO27_026310: flagellar motor protein MotB [K02557]
  DEO27_029600: OmpA family protein [K02557]
  DEO27_014210: chemotaxis protein CheB [K03412; EC 3.1.1.61, 3.5.1.44]
  DEO27_012010: PAS domain S-box protein [K13924; EC 2.1.1.80, 3.1.1.61]
